# Proteasome - Salinarchaeum sp. Harcht-Bsk1
KEGG pathway sali03050
Organism: Salinarchaeum sp. Harcht-Bsk1 (Prokaryotes > Archaea > Methanobacteriota > Salinarchaeum)
The steps and any description are KEGG's general ones. This genome's genes are matched to them by orthology.
Class: Genetic Information Processing > Folding, sorting and degradation

Genes
* L593_02905: proteasome-activating nucleotidase [K03420]
* L593_10780: proteasome-activating nucleotidase [K03420]
* L593_10125: proteasome subunit alpha [K03432; EC 3.4.25.1]
* L593_10190: proteasome subunit alpha [K03432; EC 3.4.25.1]
* L593_03985: proteasome endopeptidase complex, archaeal, beta subunit [K03433; EC 3.4.25.1]
* L593_10195: proteasome subunit beta [K03433; EC 3.4.25.1]
